TRNA-queuosine biosynthesis in Jeotgalibaca arthritidis

Class: tRNA modification. Proteins placed by automatic annotation (unreviewed entries).

Member: tRNA-guanosine(34) preQ1 transglycosylase (EC 2.4.2.29). Genes: tgt (G7057_10095, A0A6G7KBZ6)
  7-aminomethyl-7-carbaguanine + guanosine(34) in tRNA = 7-aminomethyl-7-carbaguanosine(34) in tRNA + guanine [RHEA:24104]
Member: S-adenosylmethionine:tRNA ribosyltransferase-isomerase (EC 2.4.99.17). Genes: queA (G7057_10340, A0A6G7KD73)
  7-aminomethyl-7-carbaguanosine(34) in tRNA + S-adenosyl-L-methionine = epoxyqueuosine(34) in tRNA + adenine + L-methionine + 2 H(+) [RHEA:32155]
